Phospholipid metabolism in Brucella microti CCM 4915

Class: Lipid metabolism. Proteins placed by automatic annotation (unreviewed entries).

Member: acyl phosphate:glycerol-3-phosphate acyltransferase (EC 2.3.1.275). Genes: plsY (BMI_II597, C7LI87)
  an acyl phosphate + sn-glycerol 3-phosphate = a 1-acyl-sn-glycero-3-phosphate + phosphate [RHEA:34075]
Member: phosphate acyltransferase (EC 2.3.1.274). Genes: plsX (BMI_I773, C7LB82)
  a fatty acyl-[ACP] + phosphate = an acyl phosphate + holo-[ACP] [RHEA:42292]
